L-tryptophan biosynthesis in Conexivisphaera calida

Class: Amino-acid biosynthesis. Proteins placed by automatic annotation (unreviewed entries).

Sub-pathway: L-tryptophan from chorismate
Step 4 of 5: indole-3-glycerol-phosphate synthase (EC 4.1.1.48). Genes: trpC (NAS2_0815, A0A4P2VCH3)
  1-(2-carboxyphenylamino)-1-deoxy-D-ribulose 5-phosphate + H(+) = (1S,2R)-1-C-(indol-3-yl)glycerol 3-phosphate + CO2 + H2O [RHEA:23476]
